Tyrosine, Tryptophan, and Phenylalanine Metabolism in Flammeovirga pacifica WPAGA1
Subsystem of EMBL GEMs Flammeovirga pacifica WPAGA1, a genome-scale metabolic model of Flammeovirga pacifica WPAGA1. It holds 20 reactions and 20 genes.
The model file names no subsystems; reactions are grouped by the subsystem or pathway that their identifiers have in BiGG, VMH, KEGG or MetaCyc, so a group may be only a fragment of its pathway.

reaction | equation | compartment | EC | gene rule | PMID
DDPA: 3-deoxy-D-arabino-heptulosonate 7-phosphate synthetase | D-Erythrose 4-phosphate + H2O + Phosphoenolpyruvate -> 2-Dehydro-3-deoxy-D-arabino-heptonate 7-phosphate + Phosphate | cytosol | 2.5.1.54 | WP_044219115.1 | -
DHQS: 3-dehydroquinate synthase | 2-Dehydro-3-deoxy-D-arabino-heptonate 7-phosphate -> 3-Dehydroquinate + Phosphate | cytosol | 4.2.3.4 | WP_044224948.1 or WP_071397098.1 | -
DHQTi: 3-dehydroquinate dehydratase, irreversible | 3-Dehydroquinate -> 3-Dehydroshikimate + H2O | cytosol | 4.2.1.10 | WP_044218814.1 | -
SHK3Dr: Shikimate dehydrogenase | 3-Dehydroshikimate + H+ + NADPH <-> NADP+ + Shikimate | cytosol | 1.1.1.282 | WP_044224020.1 | -
SHKK: Shikimate kinase | ATP + Shikimate -> ADP + H+ + Shikimate 5-phosphate | cytosol | 2.7.1.71 | WP_044224948.1 | -
PSCVT: 3-phosphoshikimate 1-carboxyvinyltransferase | Phosphoenolpyruvate + Shikimate 5-phosphate <-> 5-O-(1-Carboxyvinyl)-3-phosphoshikimate + Phosphate | cytosol | 2.5.1.19 | WP_044229643.1 | -
CHORS: Chorismate synthase | 5-O-(1-Carboxyvinyl)-3-phosphoshikimate -> Chorismate + Phosphate | cytosol | 4.2.3.5 | WP_044220214.1 | -
ANS: Anthranilate synthase | Chorismate + L-Glutamine -> Anthranilate + L-Glutamate + H+ + Pyruvate | cytosol | 4.1.3.27 | WP_044228215.1 or WP_044228220.1 or WP_044228673.1 or (WP_044223504.1 and WP_044228215.1) | -
ANPRT: Anthranilate phosphoribosyltransferase | Anthranilate + 5-Phospho-alpha-D-ribose 1-diphosphate -> Diphosphate + N-(5-Phospho-D-ribosyl)anthranilate | cytosol | 2.4.2.18 | WP_044228215.1 or WP_044228220.1 | -
PRAIi: Phosphoribosylanthranilate isomerase (irreversible) | N-(5-Phospho-D-ribosyl)anthranilate -> 1-(2-Carboxyphenylamino)-1-deoxy-D-ribulose 5-phosphate | cytosol | 5.3.1.24 | WP_044228228.1 | -
IGPS: Indole-3-glycerol-phosphate synthase | 1-(2-Carboxyphenylamino)-1-deoxy-D-ribulose 5-phosphate + H+ -> C'-(3-Indolyl)-glycerol 3-phosphate + CO2 + H2O | cytosol | 4.1.1.48 | WP_044228223.1 | -
TRPS1: Tryptophan synthase (indoleglycerol phosphate) | C'-(3-Indolyl)-glycerol 3-phosphate + L-Serine -> Glyceraldehyde 3-phosphate + H2O + L-Tryptophan | cytosol | 4.2.1.20 | WP_044222782.1 or (WP_044222782.1 and WP_044228230.1) | -
TRPS3: Tryptophan synthase (indoleglycerol phosphate) | C'-(3-Indolyl)-glycerol 3-phosphate -> Glyceraldehyde 3-phosphate + Indole | cytosol | 4.2.1.20 | WP_044222782.1 | -
TRPS2: Tryptophan synthase (indole) | Indole + L-Serine -> H2O + L-Tryptophan | cytosol | 4.2.1.20 | WP_044228230.1 | -
PHETA1: Phenylalanine transaminase | 2-Oxoglutarate + L-Phenylalanine <-> L-Glutamate + Phenylpyruvate | cytosol | 2.6.1.9 | WP_044218326.1 or WP_044223277.1 or WP_044229420.1 | -
TYRTA: Tyrosine transaminase | 2-Oxoglutarate + L-Tyrosine <-> 3-(4-Hydroxyphenyl)pyruvate + L-Glutamate | cytosol | 2.6.1.1, 2.6.1.5, 2.6.1.57 | WP_044218326.1 or WP_044229420.1 | -
CHORM: Chorismate mutase | Chorismate -> Prephenate | cytosol | 5.4.99.5 | WP_044218818.1 or WP_044219115.1 | -
PPND: Prephenate dehydrogenase | NAD+ + Prephenate -> 3-(4-Hydroxyphenyl)pyruvate + CO2 + NADH | cytosol | 1.3.1.12 | WP_044218338.1 | -
PPNDH: Prephenate dehydratase | H+ + Prephenate -> CO2 + H2O + Phenylpyruvate | cytosol | 4.2.1.91 | WP_044218818.1 | -
INDPYRD: Indole 3 pyruvate decarboxylase | H+ + Indolepyruvate <-> CO2 + Indole 3 acetaldehyde | cytosol | 4.1.1.74 | - | -